Vitamins and Cofactor Biosynthesis in Mycobacterium fallax DSM 44179
Subsystem of EMBL GEMs Mycobacterium fallax DSM 44179, a genome-scale metabolic model of Mycobacterium fallax DSM 44179. It holds 7 reactions and 5 genes.
The model file names no subsystems; reactions are grouped by the subsystem or pathway that their identifiers have in BiGG, VMH, KEGG or MetaCyc, so a group may be only a fragment of its pathway.

1. Acyl Carrier Protein Synthase (ACPS), EC 3.6.1.-
   CoA + H2O => 2 H+ + Pantetheine 4'-phosphate + Adenosine 3',5'-bisphosphate  (cytosol)
   Genes: WP_085094996.1

2. Hydroxymethylpyrimidine kinase (CTP) (HMPK2)
   4-Amino-5-hydroxymethyl-2-methylpyrimidine + CTP => 4-Amino-2-methyl-5-phosphomethylpyrimidine + CDP + H+  (cytosol)
   Genes: WP_085096045.1

3. Hydroxymethylpyrimidine kinase (UTP) (HMPK3)
   4-Amino-5-hydroxymethyl-2-methylpyrimidine + UTP => 4-Amino-2-methyl-5-phosphomethylpyrimidine + H+ + UDP  (cytosol)
   Genes: WP_085096045.1

4. Hydroxymethylpyrimidine kinase (GTP) (HMPK4)
   4-Amino-5-hydroxymethyl-2-methylpyrimidine + GTP => 4-Amino-2-methyl-5-phosphomethylpyrimidine + GDP + H+  (cytosol)
   Genes: WP_085096045.1

5. 2C-methyl-D-erythritol 2,4 cyclodiphosphate dehydratase (MECDPDH4)
   2-C-methyl-D-erythritol 2,4-cyclodiphosphate + H+ + Ferredoxin (reduced form 4:2) => 1-hydroxy-2-methyl-2-(E)-butenyl 4-diphosphate + H2O + Ferredoxin (oxidized form 4:2)  (cytosol)
   Genes: WP_085093775.1

6. Phosphopantothenate-cysteine ligase (PPNCL), EC 6.3.2.5
   D-4'-Phosphopantothenate + CTP + L-Cysteine => N-((R)-4-Phosphopantothenoyl)-L-cysteine + CDP + H+ + Phosphate  (cytosol)
   Genes: WP_085094110.1

7. Protoporphyrinogen oxidase (anaerobic, FAD) (PPPGO4)
   3 FAD + Protoporphyrinogen IX => 3 FADH2 + Protoporphyrin  (cytosol)
   Genes: WP_085097711.1